Lipid IV(A) biosynthesis in Stappia sediminis

Class: Glycolipid biosynthesis. Proteins placed by automatic annotation (unreviewed entries).

Sub-pathway: lipid IV(A) from (3R)-3-hydroxytetradecanoyl-[acyl-carrier-protein] and UDP-N-acetyl-alpha-D-glucosamine
Step 1 of 6: acyl-[acyl-carrier-protein]--UDP-N-acetylglucosamine O-acyltransferase (EC 2.3.1.129). Genes: lpxA (GR183_19030, A0A7X3LXQ8)
  a (3R)-hydroxyacyl-[ACP] + UDP-N-acetyl-alpha-D-glucosamine = a UDP-3-O-[(3R)-3-hydroxyacyl]-N-acetyl-alpha-D-glucosamine + holo-[ACP] [RHEA:67812]
Step 2 of 6: UDP-3-O-acyl-N-acetylglucosamine deacetylase (EC 3.5.1.108). Genes: lpxC (GR183_01295, A0A7X3S5X5)
  a UDP-3-O-[(3R)-3-hydroxyacyl]-N-acetyl-alpha-D-glucosamine + H2O = a UDP-3-O-[(3R)-3-hydroxyacyl]-alpha-D-glucosamine + acetate [RHEA:67816]
Step 6 of 6: tetraacyldisaccharide 4'-kinase (EC 2.7.1.130). Genes: lpxK (GR183_14520, A0A7X3LW34)
  a lipid A disaccharide + ATP = a lipid IVA + ADP + H(+) [RHEA:67840]
